Organism: Equus caballus

Ligands in cell-cell communication lists:
- [this receptor]: listed by ConnectomeDB2025; inferred from the human pair; PMID 18227064

Receptor: LRFN3